SCTR
Organism: Canis lupus familiaris

Ligands in cell-cell communication lists:
- ADCYAP1: listed by ConnectomeDB2025; inferred from the human pair; PMID 1335692
- SCT (Secretin): listed by ConnectomeDB2025; inferred from the human pair; PMID 7612008, 7782300, 8579602, 9437714, 9440501
- VIP (Vasoactive intestinal peptide): listed by ConnectomeDB2025; inferred from the human pair; PMID 1646711